Pathway: Vancomycin resistance - Paraglaciecola mesophila
KEGG pathway pmes01502
Organism: Paraglaciecola mesophila (Prokaryotes > Bacteria > other Gammaproteobacteria > Paraglaciecola)
Derived from the reference map by orthology, which does not show that the pathway is active here.
Class: Human Diseases > Drug resistance: antimicrobial

## Genes
FX988_03411: D-alanine--D-alanine ligase [K01921; EC 6.3.2.4]
FX988_02355: Alanine racemase, biosynthetic [K01775; EC 5.1.1.1]
FX988_03405: UDP-N-acetylmuramoyl-tripeptide--D-alanyl-D-alanine ligase [K01929; EC 6.3.2.10]
FX988_03406: Phospho-N-acetylmuramoyl-pentapeptide-transferase [K01000; EC 2.7.8.13]
FX988_03409: UDP-N-acetylglucosamine--N-acetylmuramyl-(pentapeptide) pyrophosphoryl-undecaprenol N-acetylglucosamine transferase [K02563; EC 2.4.1.227]
